Pathway: D-Amino acid metabolism - Planktothrix rubescens
KEGG pathway prun00470
Organism: Planktothrix rubescens (Prokaryotes > Bacteria > Cyanobacteriota > Planktothrix)
The steps and any description are KEGG's general ones. This genome's genes are matched to them by orthology.
Class: Metabolism > Metabolism of other amino acids

Reactions:
* L-Alanine <=> D-Alanine (R00401, EC 5.1.1.1). Catalysed by alanine racemase: alr (PCC7821_04847).
* D-Alanine => D-Alanyl-D-alanine. ATP + 2 D-Alanine <=> ADP + Orthophosphate + D-Alanyl-D-alanine (R01150, EC 6.3.2.4). Catalysed by D-alanine-D-alanine ligase: ddl (PCC7821_02660).
* L-Aspartate <=> D-Aspartate (R00491, EC 5.1.1.13). Catalysed by aspartate racemase: PCC7821_02409.
* D-Glutamine => D-Glutamate. D-Glutamine + H2O <=> D-Glutamate + Ammonia (R01579, EC 3.5.1.2). Catalysed by glutaminase: glsA (PCC7821_01126); phosphoribosylformylglycinamidine synthase subunit PurQ / glutaminase: purQ (PCC7821_01708).
* D-Glutamate => UDP-N-acetylmuramoyl-L-alanyl-D-glutamate. ATP + UDP-N-acetylmuramoyl-L-alanine + D-Glutamate <=> ADP + Orthophosphate + UDP-N-acetylmuramoyl-L-alanyl-D-glutamate (R02783, EC 6.3.2.9). Catalysed by UDP-N-acetylmuramoylalanine--D-glutamate ligase: murD (PCC7821_00549).
* L-Glutamate <=> D-Glutamate (R00260, EC 5.1.1.3). Catalysed by glutamate racemase: murI (PCC7821_00438).
* LL-2,6-Diaminoheptanedioate <=> meso-2,6-Diaminoheptanedioate (R02735, EC 5.1.1.7). Catalysed by diaminopimelate epimerase: dapF (PCC7821_02619).
* meso-2,6-Diaminoheptanedioate => L-Lysine. meso-2,6-Diaminoheptanedioate <=> L-Lysine + CO2 (R00451, EC 4.1.1.20). Catalysed by diaminopimelate decarboxylase: lysA (PCC7821_04154).
